Pathway: Sulfur metabolism - Scrofimicrobium appendicitidis
KEGG pathway sapp00920
Organism: Scrofimicrobium appendicitidis (Prokaryotes > Bacteria > Actinomycetota > Scrofimicrobium)
Projected from a reference pathway through KEGG orthologs, so not all of it need apply to this organism.
Only part of this genome's gene assignments is listed here.
Class: Metabolism > Energy metabolism

[Cysteine biosynthesis, serine => cysteine (module M00021, complete in this genome)]
(1) L-Serine => O-Acetyl-L-serine. L-Serine + Acetyl-CoA <=> O-Acetyl-L-serine + CoA (R00586, EC 2.3.1.30). Catalysed by serine O-acetyltransferase: cysE (SAC06_07455).
(2) O-Acetyl-L-serine + Hydrogen sulfide => L-Cysteine. O-Acetyl-L-serine + Hydrogen sulfide <=> L-Cysteine + Acetate (R00897, EC 2.5.1.47). Catalysed by cysteine synthase: cysK (SAC06_07450).

[Modules complete in this genome]
* Cysteine biosynthesis, serine => cysteine (M00021)
